Starch and sucrose metabolism - Streptomyces parvus
KEGG pathway spaz00500
Organism: Streptomyces parvus (Prokaryotes > Bacteria > Actinomycetota > Streptomyces)
The steps and any description are KEGG's general ones. This genome's genes are matched to them by orthology.
Only part of this genome's gene assignments is listed here.
Class: Metabolism > Carbohydrate metabolism

Trehalose biosynthesis, D-glucose-1P => trehalose (module M00565, partly present)
Step 1: D-Glucose 1-phosphate => ADP-glucose. Reaction R00948.
Step 2: ADP-glucose => Amylose. Reaction R02421.
Step 3: Amylose => Starch. Reaction R02110.
Step 4: Starch => Maltodextrin. Starch + n H2O <=> (n+1) Maltodextrin (R11261, EC 3.2.1.68). Catalysed by isoamylase: glgX (ABXI76_06445), glgX (ABXI76_10175).
Step 5: Maltodextrin <=> 1-alpha-D-[(1->4)-alpha-D-Glucosyl](n-1)-alpha-D-glucopyranoside (R01824, EC 5.4.99.15). Catalysed by (1->4)-alpha-D-glucan 1-alpha-D-glucosylmutase: treY (ABXI76_06450).
Step 6: 1-alpha-D-[(1->4)-alpha-D-Glucosyl](n-1)-alpha-D-glucopyranoside => alpha,alpha-Trehalose. 1-alpha-D-[(1->4)-alpha-D-Glucosyl](n-1)-alpha-D-glucopyranoside + H2O <=> alpha,alpha-Trehalose + Maltodextrin (R11256, EC 3.2.1.141). Catalysed by maltooligosyltrehalose trehalohydrolase: treZ (ABXI76_06490).

Glycogen degradation, glycogen => glucose-6P (module M00855, partly present)
Step 1: Starch => D-Glucose 1-phosphate. Starch + Orthophosphate <=> Amylose + D-Glucose 1-phosphate (R02111, EC 2.4.1.1). Catalysed by glycogen phosphorylase: glgP (ABXI76_10225).
Step 2: D-Glucose 1-phosphate <=> D-Glucose 6-phosphate (R08639, EC 5.4.2.2). Catalysed by phosphoglucomutase: pgm (ABXI76_35370).

Further reactions
- D-Glucose 1-phosphate => UDP-glucose. UTP + D-Glucose 1-phosphate <=> Diphosphate + UDP-glucose (R00289, EC 2.7.7.9). Catalysed by UTP--glucose-1-phosphate uridylyltransferase: galU (ABXI76_22070).
- D-Glucose 6-phosphate <=> D-Fructose 6-phosphate (R00771, EC 5.3.1.9). Catalysed by glucose-6-phosphate isomerase: pgi (ABXI76_29200).
- alpha,alpha'-Trehalose 6-phosphate => alpha,alpha-Trehalose. alpha,alpha'-Trehalose 6-phosphate + H2O <=> alpha,alpha-Trehalose + Orthophosphate (R02778, EC 3.1.3.12). Catalysed by trehalose 6-phosphate phosphatase: otsB (ABXI76_16130).
- Cellobiose => D-Glucose. Cellobiose + H2O <=> 2 D-Glucose (R00306, EC 3.2.1.21). Catalysed by beta-glucosidase: ABXI76_15385; beta-glucosidase: ABXI76_09525, ABXI76_24685.
- 6-Phospho-beta-D-glucosyl-(1,4)-D-glucose => D-Glucose 6-phosphate + D-Glucose. 6-Phospho-beta-D-glucosyl-(1,4)-D-glucose + H2O <=> D-Glucose + D-Glucose 6-phosphate (R00839, EC 3.2.1.86). Catalysed by 6-phospho-beta-glucosidase: ABXI76_03750.
- Cellulose => Cellodextrin. Cellulose + H2O <=> Cellulose + Cellodextrin (R11307, EC 3.2.1.4). Catalysed by endoglucanase: ABXI76_10365.
- Cellodextrin => Cellobiose + D-Glucose. Cellodextrin + (n-2) H2O <=> (n-2) D-Glucose + Cellobiose (R02887, EC 3.2.1.21). Catalysed by beta-glucosidase: ABXI76_15385; beta-glucosidase: ABXI76_09525, ABXI76_24685.
- Cellodextrin <=> Cellobiose (R11308, EC 3.2.1.4). Catalysed by endoglucanase: ABXI76_10365.
- Starch <=> Dextrin + Maltose (R02112, EC 3.2.1.1). Catalysed by maltose alpha-D-glucosyltransferase / alpha-amylase: treS (ABXI76_10235).
- Maltose <=> alpha,alpha-Trehalose (R01557, EC 5.4.99.16). Catalysed by maltose alpha-D-glucosyltransferase / alpha-amylase: treS.
- Maltodextrin => Maltose. Maltodextrin + H2O <=> Maltose (R11262, EC 3.2.1.1). Catalysed by maltose alpha-D-glucosyltransferase / alpha-amylase: treS.
- beta-D-Glucoside => D-Glucose. beta-D-Glucoside + H2O <=> D-Glucose + ROH (R03527, EC 3.2.1.21). Catalysed by beta-glucosidase: ABXI76_15385; beta-glucosidase: ABXI76_09525, ABXI76_24685.
